MapMan bin: Phytohormone action > cytokinin > biosynthesis > cytokinin phosphoribohydrolase (LOG)
Species: Zea mays
Database: MapMan bin assignment (MapMan store resource 537)
Identifier: 11.4.1.3
Parent bin: Phytohormone action > cytokinin > biosynthesis

Genes assigned to this bin (11):
LOC100282620, LOC103646208, LOC100283248, Zm00001d029127, LOC100384413, LOC100275503, LOC100285847, LOC100191347, LOC100272861, LOC100383171, LOC100194047
